L-methionine biosynthesis via de novo pathway in Klenkia taihuensis

Class: Amino-acid biosynthesis. Proteins placed by automatic annotation (unreviewed entries).

Sub-pathway: L-homoserine from L-aspartate
Step 1 of 3: aspartate kinase (EC 2.7.2.4). Genes: SAMN05661030_2115 (A0A1I1NMF3)
  L-aspartate + ATP = 4-phospho-L-aspartate + ADP [RHEA:23776]
Step 2 of 3: aspartate-semialdehyde dehydrogenase (EC 1.2.1.11). Genes: asd (SAMN05661030_2114, A0A1I1NGS0)
  L-aspartate 4-semialdehyde + phosphate + NADP(+) = 4-phospho-L-aspartate + NADPH + H(+) [RHEA:24284]
Step 3 of 3: homoserine dehydrogenase (EC 1.1.1.3). Genes: SAMN05661030_1370 (A0A1I1KE77)
  L-homoserine + NAD(+) = L-aspartate 4-semialdehyde + NADH + H(+) [RHEA:15757]
  L-homoserine + NADP(+) = L-aspartate 4-semialdehyde + NADPH + H(+) [RHEA:15761]

Sub-pathway: L-methionine from L-homocysteine (MetH route)
Step 1 of 1: methionine synthase (EC 2.1.1.13). Genes: SAMN05661030_3038 (A0A1I1QZB8)
  (6S)-5-methyl-5,6,7,8-tetrahydrofolate + L-homocysteine = (6S)-5,6,7,8-tetrahydrofolate + L-methionine [RHEA:11172]

Sub-pathway: O-acetyl-L-homoserine from L-homoserine
Step 1 of 1: homoserine O-acetyltransferase (EC 2.3.1.31). Genes: metXA (SAMN05661030_0507, A0A1I1HVC5)
  L-homoserine + acetyl-CoA = O-acetyl-L-homoserine + CoA [RHEA:13701]
